Organism: Asparagus officinalis
Source: MapMan bin assignment (PLAZA 5.0)

Genes assigned to this bin (1):
- evm.TU.AsparagusV1_Unassigned.20.V1.1

MapMan bin: Lipid metabolism > glycerolipid biosynthesis > cardiolipin > cardiolipin deacylase
Identifier: 5.2.8.2
Parent bin: Lipid metabolism > glycerolipid biosynthesis > cardiolipin
